MapMan bin: Protein modification > phosphorylation > TKL protein kinase superfamily > G-Lectin protein kinase families
Species: Erigeron canadensis
Database: MapMan bin assignment (PLAZA 5.0)
Identifier: 18.4.1.24
Parent bin: Protein modification > phosphorylation > TKL protein kinase superfamily
Child terms with annotated genes: Protein modification > phosphorylation > TKL protein kinase superfamily > G-Lectin protein kinase families > protein kinase (SD-1) (59); Protein modification > phosphorylation > TKL protein kinase superfamily > G-Lectin protein kinase families > protein kinase (SD-2) (31)

Protein modification > phosphorylation > TKL protein kinase superfamily > G-Lectin protein kinase families > protein kinase (SD-1) (59):
ECA236G4872, ECA233G4420, ECA236G0334, ECA240G4417, ECA233G0822, ECA238G1789, ECA233G5820, ECA233G3348, ECA246G4884, ECA232G4491, ECA236G0314, ECA233G2812, ECA233G2076, ECA233G1086, ECA236G4811, ECA236G0119, ECA233G2466, ECA236G2505, ECA233G0589, ECA246G0533, ECA233G3944, ECA248G1072, ECA233G3473, ECA232G5034, ECA233G1146,
ECA233G0502, ECA232G3726, ECA233G1949, ECA233G2150, ECA233G0761, ECA247G3152, ECA233G2963, ECA246G0089, ECA234G1591, ECA236G3939, ECA238G0550, ECA233G4510, ECA233G1036, ECA240G1602, ECA234G0049, ECA236G0820, ECA248G1041, ECA234G2674, ECA233G1860, ECA233G6058, ECA234G1463, ECA236G4412, ECA234G4794, ECA236G0932, ECA236G2418,
ECA233G5587, ECA236G3863, ECA236G1752, ECA236G0533, ECA236G1724, ECA240G1121, ECA233G5887, ECA233G5332, ECA236G4628

Protein modification > phosphorylation > TKL protein kinase superfamily > G-Lectin protein kinase families > protein kinase (SD-2) (31):
ECA240G3224 ECA234G1378 ECA248G0438 ECA247G4141 ECA232G0610 ECA238G4568 ECA233G5346 ECA246G2198 ECA246G2743 ECA233G2396 ECA233G1728 ECA233G3313 ECA246G1925 ECA246G2172 ECA236G3353 ECA234G0999 ECA246G0686 ECA236G2650 ECA236G1433 ECA233G5794 ECA236G1482 ECA233G3003 ECA233G5689 ECA233G5432 ECA236G1790
ECA233G3840 ECA246G2678 ECA247G3329 ECA233G2164 ECA246G4851 ECA233G3671
